N-acetylneuraminate degradation in Brevibacillus fluminis

Class: Amino-sugar metabolism. Proteins placed by automatic annotation (unreviewed entries).

Sub-pathway: D-fructose 6-phosphate from N-acetylneuraminate
Step 3 of 5: N-acylglucosamine-6-phosphate 2-epimerase (EC 5.1.3.9). Genes: nanE (EDM56_07720, A0A3M8DQJ7), nanE (EDM56_04610, A0A3M8DV23)
  an N-acyl-D-glucosamine 6-phosphate = an N-acyl-D-mannosamine 6-phosphate [RHEA:23932]
Step 5 of 5: glucosamine-6-phosphate deaminase (EC 3.5.99.6). Genes: nagB (EDM56_23080, A0A3M8D4A3)
  alpha-D-glucosamine 6-phosphate + H2O = beta-D-fructose 6-phosphate + NH4(+) [RHEA:12172]
